One subsystem of EMBL GEMs Hyphomicrobium sulfonivorans WDL6, a genome-scale metabolic model of Hyphomicrobium sulfonivorans WDL6: 5 reactions and 8 genes.
The model file names no subsystems; reactions are grouped by the subsystem or pathway that their identifiers have in BiGG, VMH, KEGG or MetaCyc, so a group may be only a fragment of its pathway.

1. Alanine racemase, EC 5.1.1.1
   L-Alanine <=> D-Alanine  (cytosol)
   Genes: WP_068462594.1

2. L-alanine transaminase, EC 2.6.1.2
   2-Oxoglutarate + L-Alanine <=> L-Glutamate + Pyruvate  (cytosol)
   Genes: WP_068461734.1

3. Aspartate transaminase, EC 2.6.1.1
   2-Oxoglutarate + L-Aspartate <=> L-Glutamate + Oxaloacetate  (cytosol)
   Genes: WP_068461763.1 or WP_083509522.1 or WP_083509790.1

4. Asparagine synthase (glutamine-hydrolysing), EC 6.3.5.4
   L-Aspartate + ATP + L-Glutamine + H2O => AMP + L-Asparagine + L-Glutamate + H+ + Diphosphate  (cytosol)
   Genes: WP_068459108.1 or WP_068460233.1

5. L-aspartate oxidase, EC 1.4.3.2
   L-Aspartate + H2O + O2 => Hydrogen peroxide + Ammonium + Oxaloacetate  (cytosol)
   Genes: WP_083509852.1

Genes: WP_068462594.1, WP_068461734.1, WP_068459108.1, WP_068460233.1, WP_083509852.1, WP_068461763.1, WP_083509522.1, WP_083509790.1

Subsystem: Alanine and Aspartate Metabolism